UMP biosynthesis via salvage pathway in Vreelandella salicampi

Class: Pyrimidine metabolism. Proteins placed by automatic annotation (unreviewed entries).

Sub-pathway: UMP from uracil
Step 1 of 1: uracil phosphoribosyltransferase (EC 2.4.2.9). Genes: upp (HZS81_12195, A0A7Z0LMC6)
  UMP + diphosphate = 5-phospho-alpha-D-ribose 1-diphosphate + uracil [RHEA:13017]
